Inflorescence development

Organism: Zea mays ver5
Source: Plant Reactome R-ZMY-8934088; GO: inflorescence development (GO:0010229)

Inferred computationally, by protein orthology, from the curated rice pathway; names of forms and residue numbers follow that pathway's proteins.

Parent pathway: Reproductive structure development
Sub-pathways:
- Long day regulated expression of florigens
- Short day regulated expression of florigens
- Transition from vegetative to reproductive shoot apical meristem

Members (sub-pathways included) (52): Zm00001eb001670, Zm00001eb005060, Zm00001eb005380, Zm00001eb013270, Zm00001eb014850, Zm00001eb041780, Zm00001eb055840, Zm00001eb057540, Zm00001eb058320, Zm00001eb062460, Zm00001eb068540, Zm00001eb071990, Zm00001eb097830, Zm00001eb110960, Zm00001eb112080, Zm00001eb122110, Zm00001eb137870, Zm00001eb172020, Zm00001eb174450, Zm00001eb179490, Zm00001eb189080, Zm00001eb193380, Zm00001eb207950, Zm00001eb214750, Zm00001eb232450, Zm00001eb253150, Zm00001eb256270, Zm00001eb257680, Zm00001eb260200, Zm00001eb271180, Zm00001eb291470, Zm00001eb294030, Zm00001eb294390, Zm00001eb298680, Zm00001eb308480, Zm00001eb309540, Zm00001eb331220, Zm00001eb331630, Zm00001eb331880, Zm00001eb337600, Zm00001eb356490, Zm00001eb361390, Zm00001eb373930, Zm00001eb380460, Zm00001eb393670, Zm00001eb396030, Zm00001eb403060, Zm00001eb403750, Zm00001eb410700, Zm00001eb418700, Zm00001eb430240, Zm00001eb432070